# Alanine, aspartate and glutamate metabolism - Pseudarthrobacter sp. NIBRBAC000502771
KEGG pathway psni00250
Organism: Pseudarthrobacter sp. NIBRBAC000502771 (Prokaryotes > Bacteria > Actinomycetota > Pseudarthrobacter)
Genes are placed on KEGG's reference pathway by orthology. The organism may not use every step.
Class: Metabolism > Amino acid metabolism

## GABA (gamma-Aminobutyrate) shunt (module M00027, complete in this genome)
1) L-Glutamate => 4-Aminobutanoate. L-Glutamate <=> 4-Aminobutanoate + CO2 (R00261, EC 4.1.1.15). Catalysed by glutamate decarboxylase: NIBR502771_09735.
2) 4-Aminobutanoate <=> Succinate semialdehyde. 4-Aminobutanoate + 2-Oxoglutarate <=> Succinate semialdehyde + L-Glutamate (R01648, EC 2.6.1.19). Catalysed by 4-aminobutyrate aminotransferase / (S)-3-amino-2-methylpropionate transaminase / 5-aminovalerate transaminase: gabT (NIBR502771_10285).
3) Succinate semialdehyde => Succinate. Succinate semialdehyde + NAD+ + H2O <=> Succinate + NADH + H+ (R00713, EC 1.2.1.16). Catalysed by succinate-semialdehyde dehydrogenase / glutarate-semialdehyde dehydrogenase: NIBR502771_06990, NIBR502771_17210, NIBR502771_19445. Alternatively: Succinate semialdehyde + NADP+ + H2O <=> Succinate + NADPH + H+ (R00714, EC 1.2.1.16, 1.2.1.79). Catalysed by succinate-semialdehyde dehydrogenase / glutarate-semialdehyde dehydrogenase: NIBR502771_06990, NIBR502771_17210, NIBR502771_19445.

## Further reactions
* L-Glutamate <=> Ammonia + 2-Oxoglutarate. L-Glutamate + NAD+ + H2O <=> 2-Oxoglutarate + Ammonia + NADH + H+ (R00243, EC 1.4.1.2). Catalysed by glutamate dehydrogenase: NIBR502771_12150.
* L-Glutamate <=> Ammonia + 2-Oxoglutarate. L-Glutamate + NADP+ + H2O <=> 2-Oxoglutarate + Ammonia + NADPH + H+ (R00248, EC 1.4.1.13, 1.4.1.4). Catalysed by glutamate dehydrogenase (NADP+): NIBR502771_07090; glutamate synthase (NADPH) large chain: gltB (NIBR502771_17025); glutamate synthase (NADPH) small chain: NIBR502771_17020.
* L-Glutamine + 2-Oxoglutarate => L-Glutamate. 2 L-Glutamate + NADP+ <=> L-Glutamine + 2-Oxoglutarate + NADPH + H+ (R00114, EC 1.4.1.13). Catalysed by glutamate synthase (NADPH) large chain: gltB; glutamate synthase (NADPH) small chain: NIBR502771_17020.
* L-Glutamate => L-Glutamine. ATP + L-Glutamate + Ammonia <=> ADP + Orthophosphate + L-Glutamine (R00253, EC 6.3.1.2). Catalysed by glutamine synthetase: glnT (NIBR502771_07145), glnA (NIBR502771_17565), glnA (NIBR502771_17580).
* L-Glutamine => Ammonia + L-Glutamate. L-Glutamine + H2O <=> L-Glutamate + Ammonia (R00256, EC 3.5.1.2, 6.3.5.5). Catalysed by glutaminase: NIBR502771_01590; carbamoyl-phosphate synthase large subunit: carB (NIBR502771_14460); carbamoyl-phosphate synthase small subunit: carA (NIBR502771_14455); phosphoribosylformylglycinamidine synthase subunit PurQ / glutaminase: purQ (NIBR502771_01990).
* L-Glutamine => Carbamoyl phosphate. 2 ATP + L-Glutamine + HCO3- + H2O <=> 2 ADP + Orthophosphate + L-Glutamate + Carbamoyl phosphate (R00575, EC 6.3.5.5). Catalysed by carbamoyl-phosphate synthase large subunit: carB; carbamoyl-phosphate synthase small subunit: carA.
* L-Glutamine => D-Glucosamine 6-phosphate. L-Glutamine + D-Fructose 6-phosphate <=> L-Glutamate + D-Glucosamine 6-phosphate (R00768, EC 2.6.1.16). Catalysed by glutamine---fructose-6-phosphate transaminase (isomerizing): glmS (NIBR502771_11155).
* L-Glutamine => 5-Phosphoribosylamine. 5-Phosphoribosylamine + Diphosphate + L-Glutamate <=> L-Glutamine + 5-Phospho-alpha-D-ribose 1-diphosphate + H2O (R01072, EC 2.4.2.14). Catalysed by amidophosphoribosyltransferase: NIBR502771_07380.
* (S)-1-Pyrroline-5-carboxylate <=> L-Glutamate. (S)-1-Pyrroline-5-carboxylate + NAD+ + 2 H2O <=> L-Glutamate + NADH + H+ (R00707, EC 1.2.1.88). Catalysed by RHH-type transcriptional regulator, proline utilization regulon repressor / proline dehydrogenase / delta 1-pyrroline-5-carboxylate dehydrogenase: NIBR502771_06735.
* (S)-1-Pyrroline-5-carboxylate <=> L-Glutamate. (S)-1-Pyrroline-5-carboxylate + NADP+ + 2 H2O <=> L-Glutamate + NADPH + H+ (R00708, EC 1.2.1.88). Catalysed by RHH-type transcriptional regulator, proline utilization regulon repressor / proline dehydrogenase / delta 1-pyrroline-5-carboxylate dehydrogenase: NIBR502771_06735.
* L-Alanine <=> Pyruvate. L-Alanine + 2-Oxoglutarate <=> Pyruvate + L-Glutamate (R00258, EC 2.6.1.2). Catalysed by alanine-synthesizing transaminase: NIBR502771_05745, NIBR502771_11490.
* Pyruvate => L-Alanine. L-Alanine + NAD+ + H2O <=> Pyruvate + Ammonia + NADH + H+ (R00396, EC 1.4.1.1). Catalysed by alanine dehydrogenase: ald (NIBR502771_06035).
* L-Aspartate <=> Oxaloacetate. L-Aspartate + 2-Oxoglutarate <=> Oxaloacetate + L-Glutamate (R00355, EC 2.6.1.1). Catalysed by aspartate aminotransferase: NIBR502771_03330, NIBR502771_10740, NIBR502771_18535.
* L-Aspartate => Oxaloacetate. L-Aspartate + H2O + Oxygen <=> Oxaloacetate + Ammonia + Hydrogen peroxide (R00357, EC 1.4.3.16). Catalysed by L-aspartate oxidase: nadB (NIBR502771_12850).
* L-Aspartate => Fumarate. L-Aspartate <=> Fumarate + Ammonia (R00490, EC 4.3.1.1). Catalysed by aspartate ammonia-lyase: NIBR502771_06175.
* L-Aspartate => N6-(1,2-Dicarboxyethyl)-AMP. GTP + IMP + L-Aspartate <=> GDP + Orthophosphate + N6-(1,2-Dicarboxyethyl)-AMP (R01135, EC 6.3.4.4). Catalysed by adenylosuccinate synthase: NIBR502771_02375.
* N6-(1,2-Dicarboxyethyl)-AMP => Fumarate. N6-(1,2-Dicarboxyethyl)-AMP <=> Fumarate + AMP (R01083, EC 4.3.2.2). Catalysed by adenylosuccinate lyase: purB (NIBR502771_05935).
* L-Aspartate => N-Carbamoyl-L-aspartate. Carbamoyl phosphate + L-Aspartate <=> Orthophosphate + N-Carbamoyl-L-aspartate (R01397, EC 2.1.3.2). Catalysed by aspartate carbamoyltransferase catalytic subunit: NIBR502771_14440.
* L-Aspartate => N-(L-Arginino)succinate. ATP + L-Citrulline + L-Aspartate <=> AMP + Diphosphate + N-(L-Arginino)succinate (R01954, EC 6.3.4.5). Catalysed by argininosuccinate synthase: NIBR502771_18170.
* N-(L-Arginino)succinate => Fumarate. N-(L-Arginino)succinate <=> Fumarate + L-Arginine (R01086, EC 4.3.2.1). Catalysed by argininosuccinate lyase: argH (NIBR502771_18165).

## Modules complete in this genome
* GABA (gamma-Aminobutyrate) shunt (M00027)
